IMP biosynthesis via salvage pathway in Bipolaris maydis C5

Class: Purine metabolism. Proteins placed by automatic annotation (unreviewed entries).

Other members. Genes: COCHEDRAFT_1153476 (M2V2G9)
